Pathway: Chloroalkane and chloroalkene degradation - Cupriavidus sp. USMAHM13
KEGG pathway ccup00625
Organism: Cupriavidus sp. USMAHM13 (Prokaryotes > Bacteria > Betaproteobacteria > Cupriavidus)
Genes are placed on KEGG's reference pathway by orthology. The organism may not use every step.
Class: Metabolism > Xenobiotics biodegradation and metabolism

## Reactions
1,2-Dichloroethane => 2-Chloroethanol. 1,2-Dichloroethane + H2O <=> 2-Chloroethanol + Hydrochloric acid (R05284, EC 3.8.1.5). Catalysed by haloalkane dehalogenase: BKK81_07705.
Chloroacetaldehyde => Chloroacetic acid. Chloroacetaldehyde + NAD+ + H2O <=> Chloroacetic acid + NADH + H+ (R05286, EC 1.2.1.3). Catalysed by aldehyde dehydrogenase (NAD+): BKK81_06875, BKK81_10065.
Chloroacetic acid => Glycolate. Chloroacetic acid + H2O <=> Glycolate + Hydrochloric acid (R05287, EC 3.8.1.2, 3.8.1.3). Catalysed by 2-haloacid dehalogenase: BKK81_31590, BKK81_13160, BKK81_31700; haloacetate dehalogenase: BKK81_03345, BKK81_03800.
trans-1,3-Dichloropropene => trans-3-Chloro-2-propene-1-ol. trans-1,3-Dichloropropene + H2O <=> trans-3-Chloro-2-propene-1-ol + Hydrochloric acid (R05367, EC 3.8.1.5). Catalysed by haloalkane dehalogenase: BKK81_07705.
trans-3-Chloro-2-propene-1-ol => trans-3-Chloroallyl aldehyde. trans-3-Chloro-2-propene-1-ol + NAD+ <=> trans-3-Chloroallyl aldehyde + NADH + H+ (R05233, EC 1.1.1.1). Catalysed by S-(hydroxymethyl)glutathione dehydrogenase / alcohol dehydrogenase: BKK81_23435, BKK81_30895, BKK81_32790; alcohol dehydrogenase, propanol-preferring: BKK81_25205, BKK81_14410.
trans-3-Chloroallyl aldehyde => trans-3-Chloroacrylic acid. trans-3-Chloroallyl aldehyde + H2O <=> trans-3-Chloroacrylic acid + 2 H+ (R05237, EC 1.2.1.3). Catalysed by aldehyde dehydrogenase (NAD+): BKK81_06875, BKK81_10065.
cis-1,3-Dichloropropene => cis-3-Chloro-2-propene-1-ol. cis-1,3-Dichloropropene + H2O <=> cis-3-Chloro-2-propene-1-ol + Hydrochloric acid (R05368, EC 3.8.1.5). Catalysed by haloalkane dehalogenase: BKK81_07705.
cis-3-Chloro-2-propene-1-ol => cis-3-Chloroallyl aldehyde. cis-3-Chloro-2-propene-1-ol + NAD+ <=> cis-3-Chloroallyl aldehyde + NADH + H+ (R05234, EC 1.1.1.1). Catalysed by S-(hydroxymethyl)glutathione dehydrogenase / alcohol dehydrogenase: BKK81_23435, BKK81_30895, BKK81_32790; alcohol dehydrogenase, propanol-preferring: BKK81_25205, BKK81_14410.
cis-3-Chloroallyl aldehyde => cis-3-Chloroacrylic acid. cis-3-Chloroallyl aldehyde + H2O <=> cis-3-Chloroacrylic acid + 2 H+ (R05238, EC 1.2.1.3). Catalysed by aldehyde dehydrogenase (NAD+): BKK81_06875, BKK81_10065.
